L-proline biosynthesis in Chlorella variabilis

Class: Amino-acid biosynthesis. Proteins placed by automatic annotation (unreviewed entries).

Sub-pathway: L-glutamate 5-semialdehyde from L-glutamate
Step 2 of 2: glutamate-5-semialdehyde dehydrogenase (EC 1.2.1.41). Genes: CHLNCDRAFT_30278 (E1Z8M1)
  L-glutamate 5-semialdehyde + phosphate + NADP(+) = L-glutamyl 5-phosphate + NADPH + H(+) [RHEA:19541]

Sub-pathway: L-glutamate 5-semialdehyde from L-ornithine
Step 1 of 1: ornithine aminotransferase (EC 2.6.1.13). Genes: CHLNCDRAFT_57535 (E1ZBH3)
  a 2-oxocarboxylate + L-ornithine = L-glutamate 5-semialdehyde + an L-alpha-amino acid [RHEA:13877]

Sub-pathway: L-proline from L-glutamate 5-semialdehyde
Step 1 of 1: pyrroline-5-carboxylate reductase (EC 1.5.1.2). Genes: CHLNCDRAFT_36918 (E1ZPL2)
  L-proline + NADP(+) = (S)-1-pyrroline-5-carboxylate + NADPH + 2 H(+) [RHEA:14109]
